UDP-alpha-D-glucuronate biosynthesis in Oceanobacillus profundus

Class: Nucleotide-sugar biosynthesis. Proteins placed by automatic annotation (unreviewed entries).

Sub-pathway: UDP-alpha-D-glucuronate from UDP-alpha-D-glucose
Step 1 of 1: UDP-glucose 6-dehydrogenase (EC 1.1.1.22). Genes: D1B32_17690 (A0A417YCS3)
  UDP-alpha-D-glucose + 2 NAD(+) + H2O = UDP-alpha-D-glucuronate + 2 NADH + 3 H(+) [RHEA:23596]
